Protein homeostasis > ubiquitin-proteasome system > ubiquitin-fold protein conjugation > Cullin-based ubiquitylation complexes > SKP1-CUL1-FBX (SCF) E3 ubiquitin ligase complexes > F-BOX substrate adaptor activities > substrate adaptor (UFO)
Beta vulgaris subsp. vulgaris, MapMan bin assignment (MapMan store resource 534)

Identifier: 19.2.2.8.1.4.1
Parent bin: Protein homeostasis > ubiquitin-proteasome system > ubiquitin-fold protein conjugation > Cullin-based ubiquitylation complexes > SKP1-CUL1-FBX (SCF) E3 ubiquitin ligase complexes > F-BOX substrate adaptor activities

Genes assigned to this bin (1):
- bv4_086600_fzem
